S-adenosyl-L-methionine biosynthesis in Burkholderia reimsis

Class: Amino-acid biosynthesis. Proteins placed by automatic annotation (unreviewed entries).

Sub-pathway: S-adenosyl-L-methionine from L-methionine
Step 1 of 1: methionine adenosyltransferase (EC 2.5.1.6). Genes: metK (DPV79_22095, A0A365QS54)
  L-methionine + ATP + H2O = S-adenosyl-L-methionine + phosphate + diphosphate [RHEA:21080]
